Organism: Clavibacter sepedonicus. Proteins placed by automatic annotation (unreviewed entries).

Sub-pathway: UMP from uracil
Step 1 of 1: uracil phosphoribosyltransferase (EC 2.4.2.9). Genes: upp (CMS2546, B0RI57)
  UMP + diphosphate = 5-phospho-alpha-D-ribose 1-diphosphate + uracil [RHEA:13017]

Pathway: UMP biosynthesis via salvage pathway (pyrimidine metabolism) in Clavibacter sepedonicus.
